KDO(2)-lipid A biosynthesis in Pseudolysobacter antarcticus

Class: Glycolipid biosynthesis. Proteins placed by automatic annotation (unreviewed entries).

Sub-pathway: KDO(2)-lipid A from CMP-3-deoxy-D-manno-octulosonate and lipid IV(A)
Step 3 of 4: Kdo2-lipid IVA acyltransferase (EC 2.3.1.241). Genes: lpxL (ELE36_01835, A0A411HFG3)
  an alpha-Kdo-(2->4)-alpha-Kdo-(2->6)-lipid IVA + a fatty acyl-[ACP] = an alpha-Kdo-(2->4)-alpha-Kdo-(2->6)-(acyl)-lipid IVA + holo-[ACP] [RHEA:69396]

Not placed at a step:
Other members. Genes: acpP (ELE36_07565, A0A411HIK8)
